Purine nucleoside salvage in Methyloprofundus sedimenti

Class: Purine metabolism. Proteins placed by automatic annotation (unreviewed entries).

Member: S-methyl-5'-thioinosine phosphorylase (EC 2.4.2.44). Genes: AU255_02245 (A0A1V8M5C4)
  S-methyl-5'-thioinosine + phosphate = 5-(methylsulfanyl)-alpha-D-ribose 1-phosphate + hypoxanthine [RHEA:30643]
